Arginine and proline metabolism in Singulisphaera acidiphila DSM 18658
Subsystem of EMBL GEMs Singulisphaera acidiphila DSM 18658, a genome-scale metabolic model of Singulisphaera acidiphila DSM 18658. It holds 31 reactions and 27 genes.
The model file names no subsystems; reactions are grouped by the subsystem or pathway that their identifiers have in BiGG, VMH, KEGG or MetaCyc, so a group may be only a fragment of its pathway.

1. Acetylornithine deacetylase, EC 3.5.1.16
   N2-Acetyl-L-ornithine + H2O => Acetate + Ornithine  (cytosol)
   Genes: WP_015248795.1 or WP_015249389.1

2. Ornithine carbamoyltransferase, EC 2.1.3.3
   Carbamoyl phosphate + Ornithine <=> L-Citrulline + H+ + Phosphate  (cytosol)
   Genes: WP_015246101.1

3. Argininosuccinate synthase, EC 6.3.4.5
   L-Aspartate + ATP + L-Citrulline => AMP + N(omega)-(L-Arginino)succinate + H+ + Diphosphate  (cytosol)
   Genes: WP_015249143.1

4. Argininosuccinate lyase, EC 4.3.2.1
   N(omega)-(L-Arginino)succinate <=> L-Arginine + Fumarate  (cytosol)
   Genes: WP_015243813.1

5. Arginine decarboxylase, EC 4.1.1.19
   L-Arginine + H+ => Agmatine + CO2  (cytosol)
   Genes: WP_015246310.1

6. Agmatinase, EC 3.5.3.11
   Agmatine + H2O => Putrescine + Urea  (cytosol)
   Genes: WP_015247475.1 or WP_015247659.1

7. Putrescine Transaminase, EC 2.6.1.82
   2-Oxoglutarate + Putrescine => 4-Aminobutanal + L-Glutamate  (cytosol)

8. Aminobutyraldehyde dehydrogenase, EC 1.2.1.3
   4-Aminobutanal + H2O + NAD+ => 4-Aminobutanoate + 2 H+ + NADH  (cytosol)
   Genes: WP_015244977.1 or WP_015249427.1

9. 4-aminobutyrate transaminase, EC 2.6.1.19
   4-Aminobutanoate + 2-Oxoglutarate => L-Glutamate + Succinic semialdehyde  (cytosol)
   Genes: WP_015249347.1 or WP_015249771.1

10. N-acetylglutamate synthase, EC 2.3.1.1
   Acetyl-CoA + L-Glutamate => N-Acetyl-L-glutamate + CoA + H+  (cytosol)
   Genes: WP_015246107.1 or WP_015248293.1

11. Acetylglutamate kinase, EC 2.7.2.8
   N-Acetyl-L-glutamate + ATP => N-Acetyl-L-glutamyl 5-phosphate + ADP  (cytosol)
   Genes: WP_015246099.1

12. N-acetyl-g-glutamyl-phosphate reductase, EC 1.2.1.38
   N-Acetyl-L-glutamate 5-semialdehyde + NADP+ + Phosphate <=> N-Acetyl-L-glutamyl 5-phosphate + H+ + NADPH  (cytosol)
   Genes: WP_015248606.1

13. Acetylornithine transaminase, EC 2.6.1.11
   N2-Acetyl-L-ornithine + 2-Oxoglutarate <=> N-Acetyl-L-glutamate 5-semialdehyde + L-Glutamate  (cytosol)
   Genes: WP_015246100.1 or WP_015247460.1

14. N-acetylornithine deacetylase
   N-Acetyl-L-glutamate 5-semialdehyde + H2O => Acetate + L-Glutamate 5-semialdehyde  (cytosol)
   Genes: WP_015248795.1 or WP_015249389.1

15. L-glutamate 5-semialdehyde dehydratase (spontaneous)
   L-Glutamate 5-semialdehyde => 1-Pyrroline-5-carboxylate + H+ + H2O  (cytosol)
   Genes: none (spontaneous)

16. 1-pyrroline-5-carboxylate dehydrogenase, EC 1.5.1.12
   1-Pyrroline-5-carboxylate + 2 H2O + NAD+ => L-Glutamate + H+ + NADH  (cytosol)
   Genes: WP_015249813.1

17. Glutamate 5-kinase, EC 2.7.2.11
   ATP + L-Glutamate => ADP + L-Glutamate 5-phosphate  (cytosol)
   Genes: WP_015245749.1

18. Glutamate-5-semialdehyde dehydrogenase, EC 1.2.1.41
   L-Glutamate 5-phosphate + H+ + NADPH => L-Glutamate 5-semialdehyde + NADP+ + Phosphate  (cytosol)
   Genes: WP_015249957.1

19. Pyrroline-5-carboxylate reductase, EC 1.5.1.2
   1-Pyrroline-5-carboxylate + 2 H+ + NADPH => NADP+ + L-Proline  (cytosol)
   Genes: WP_015245809.1

20. Proline dehydrogenase, EC 1.5.99.8
   FAD + L-Proline => 1-Pyrroline-5-carboxylate + FADH2 + H+  (cytosol)
   Genes: WP_015249813.1

21. Pyrroline-5-carboxylate reductase(nadh), EC 1.5.99.8
   1-Pyrroline-5-carboxylate + 2 H+ + NADH => NAD+ + L-Proline  (cytosol)
   Genes: WP_015245809.1

22. Succinate-semialdehyde dehydrogenase (NAD), EC 1.2.1.24
   H2O + NAD+ + Succinic semialdehyde => 2 H+ + NADH + Succinate  (cytosol)
   Genes: WP_015245451.1 or WP_015245824.1

23. Succinate-semialdehyde dehydrogenase (NADP), EC 1.2.1.79
   H2O + NADP+ + Succinic semialdehyde => 2 H+ + NADPH + Succinate  (cytosol)
   Genes: WP_015245451.1 or WP_015245824.1

24. Spermidine synthase, EC 2.5.1.16
   S-Adenosylmethioninamine + Putrescine => 5-Methylthioadenosine + H+ + Spermidine  (cytosol)

25. 5  methylthioadenosine phosphorylase, EC 2.4.2.28
   5-Methylthioadenosine + Phosphate => Adenine + 5-Methylthio-5-deoxy-D-ribose 1-phosphate  (cytosol)

26. 5-methylthioribose-1-phosphate isomerase, EC 5.3.1.23
   5-Methylthio-5-deoxy-D-ribose 1-phosphate <=> 5-Methylthio-5-deoxy-D-ribulose 1-phosphate  (cytosol)
   Genes: WP_015248370.1

27. 5-Methylthio-5-deoxy-D-ribulose 1-phosphate dehydratase, EC 4.2.1.109
   5-Methylthio-5-deoxy-D-ribulose 1-phosphate => H2O + 2,3-diketo-5-methylthio-1-phosphopentane  (cytosol)

28. 2,3-diketo-5-methylthio-1-phosphopentane degradation reaction
   3 H2O + 2 NAD+ + 2,3-diketo-5-methylthio-1-phosphopentane => Formate + 4 H+ + 2 NADH + Phosphate + 2-keto-4-methylthiobutyrate  (cytosol)

29. Ornithine transaminase, EC 2.6.1.13
   2-Oxoglutarate + Ornithine => L-Glutamate + L-Glutamate 5-semialdehyde  (cytosol)
   Genes: WP_015246100.1 or WP_015247460.1

30. Adenosylmethionine decarboxylase, EC 4.1.1.50
   S-Adenosyl-L-methionine + H+ => S-Adenosylmethioninamine + CO2  (cytosol)

31. Carbamoyl-phosphate synthase (glutamine-hydrolysing), EC 6.3.5.5
   2 ATP + L-Glutamine + H2O + Bicarbonate => 2 ADP + Carbamoyl phosphate + L-Glutamate + 2 H+ + Phosphate  (cytosol)
   Genes: WP_015243846.1 or WP_015249941.1 or (WP_015243846.1 and WP_015249941.1)